One subsystem of EMBL GEMs Bavariicoccus seileri DSM 19936, a genome-scale metabolic model of Bavariicoccus seileri DSM 19936: 26 reactions.
The model file names no subsystems; reactions are grouped by the subsystem or pathway that their identifiers have in BiGG, VMH, KEGG or MetaCyc, so a group may be only a fragment of its pathway.

1. 23cAMP transport via diffusion (extracellular to periplasm)
   2',3'-Cyclic AMP [extracellular space] ⇌ 2',3'-Cyclic AMP [periplasm]

2. 23cCMP transport via diffusion (extracellular to periplasm)
   2',3'-Cyclic CMP [extracellular space] ⇌ 2',3'-Cyclic CMP [periplasm]

3. 23cGMP transport via diffusion (extracellular to periplasm)
   2',3'-Cyclic GMP [extracellular space] ⇌ 2',3'-Cyclic GMP [periplasm]

4. 23cUMP transport via diffusion (extracellular to periplasm)
   2',3'-Cyclic UMP [extracellular space] ⇌ 2',3'-Cyclic UMP [periplasm]

5. N-acetylmuramate transport via diffusion (extracellular to periplasm)
   N-Acetylmuramate [extracellular space] → N-Acetylmuramate [periplasm]

6. Adenine transport via diffusion (extracellular to periplasm)
   Adenine [extracellular space] ⇌ Adenine [periplasm]

7. L-arginine transport via diffusion (extracellular to periplasm)
   L-Arginine [extracellular space] ⇌ L-Arginine [periplasm]

8. Butanesulfonate transport via diffusion (extracellular to periplasm)
   Butanesulfonate [extracellular space] ⇌ Butanesulfonate [periplasm]

9. Cobalt (Co+2) transport via diffusion (extracellular to periplasm)
   Co2+ [extracellular space] ⇌ Co2+ [periplasm]

10. Formaldehyde transport via diffusion (extracellular to periplasm)
   Formaldehyde [extracellular space] ⇌ Formaldehyde [periplasm]

11. Iron (III) transport via diffusion (extracellular to periplasm)
   Fe3+ [extracellular space] ⇌ Fe3+ [periplasm]

12. Glycero-3-phosphoethanolamine transport via diffusion (extracellular to periplasm)
   Sn-Glycero-3-phosphoethanolamine [extracellular space] ⇌ Sn-Glycero-3-phosphoethanolamine [periplasm]

13. Glycerophoglycerol transport via diffusion (extracellular to periplasm)
   Glycerophosphoglycerol [extracellular space] ⇌ Glycerophosphoglycerol [periplasm]

14. D-galactose transport via diffusion (extracellular to periplasm)
   D-Galactose [extracellular space] ⇌ D-Galactose [periplasm]

15. H2O transport via diffusion (extracellular to periplasm)
   H2O [extracellular space] ⇌ H2O [periplasm]
   Genes: none (spontaneous)

16. H2s transport via diffusion (extracellular to periplasm)
   Hydrogen sulfide [extracellular space] ⇌ Hydrogen sulfide [periplasm]

17. L-histidine transport via diffusion (extracellular to periplasm)
   L-Histidine [extracellular space] ⇌ L-Histidine [periplasm]

18. L-lysine transport via diffusion (extracellular to periplasm)
   L-Lysine [extracellular space] ⇌ L-Lysine [periplasm]

19. Melibiose transport via diffusion (extracellular to periplasm)
   Melibiose [extracellular space] ⇌ Melibiose [periplasm]

20. Magnesium (Mg+2) transport via diffusion (extracellular to periplasm)
   Magnesium [extracellular space] ⇌ Magnesium [periplasm]

21. Ammonia transport via diffusion (extracellular to periplasm)
   Ammonium [extracellular space] ⇌ Ammonium [periplasm]
   Genes: none (spontaneous)

22. Phosphate transport via diffusion (extracellular to periplasm)
   Phosphate [extracellular space] ⇌ Phosphate [periplasm]

23. Putrescine transport via diffusion (extracellular to periplasm)
   Putrescine [extracellular space] ⇌ Putrescine [periplasm]

24. Pyruvate transport via diffusion (extracellular to periplasm)
   Pyruvate [extracellular space] ⇌ Pyruvate [periplasm]

25. Raffinose transport transport via diffusion extracellular to periplasm
   Raffinose [extracellular space] ⇌ Raffinose [periplasm]

26. Tetrathionate transport via diffusion extracellular to periplasm
   Tetrathionate [extracellular space] ⇌ Tetrathionate [periplasm]

Subsystem: Transport, Outer Membrane Porin